MapMan bin: RNA processing > mRNA sequestration > mRNA-binding regulatory factor (UBP1)
Species: Panicum hallii
Database: MapMan bin assignment (PLAZA 5.0)
Identifier: 16.8.3
Parent bin: RNA processing > mRNA sequestration

Genes assigned to this bin (2):
- Pahal.6G267300
- Pahal.8G235000
